L-homocysteine biosynthesis in Gordonia araii NBRC 100433

Class: Amino-acid biosynthesis. Proteins placed by automatic annotation (unreviewed entries).

Sub-pathway: L-homocysteine from S-adenosyl-L-homocysteine
Step 1 of 1: adenosylhomocysteinase (EC 3.13.2.1). Genes: ahcY (GOARA_050_00230, G7H286)
  S-adenosyl-L-homocysteine + H2O = L-homocysteine + adenosine [RHEA:21708]
